Protoporphyrin-IX biosynthesis in Mycolicibacterium chubuense

Class: Porphyrin-containing compound metabolism. Proteins placed by automatic annotation (unreviewed entries).

Sub-pathway: 5-aminolevulinate from L-glutamyl-tRNA(Glu)
Step 1 of 2: glutamyl-tRNA reductase (EC 1.2.1.70). Genes: hemA (MCHUDSM44219_02726, A0A0J6W9D3)
  (S)-4-amino-5-oxopentanoate + tRNA(Glu) + NADP(+) = L-glutamyl-tRNA(Glu) + NADPH + H(+) [RHEA:12344]
Step 2 of 2: glutamate-1-semialdehyde 2,1-aminomutase (EC 5.4.3.8). Genes: hemL2 (MCHUDSM44219_05305, A0A0J6VJD7)
  (S)-4-amino-5-oxopentanoate = 5-aminolevulinate [RHEA:14265]

Sub-pathway: coproporphyrinogen-III from 5-aminolevulinate
Step 1 of 4: porphobilinogen synthase (EC 4.2.1.24). Genes: hemB (MCHUDSM44219_02723, A0A0J6Z3F6)
  2 5-aminolevulinate = porphobilinogen + 2 H2O + H(+) [RHEA:24064]
Step 4 of 4: uroporphyrinogen decarboxylase (EC 4.1.1.37). Genes: hemE (MCHUDSM44219_01174, A0A0J6ZFN8)
  uroporphyrinogen III + 4 H(+) = coproporphyrinogen III + 4 CO2 [RHEA:19865]
